Sporosarcina_sp__MAG_01__testmultiplegenomes_RAST_fbamodel_SEED_model (TheMEMOLab/SalmonMicrobialGenomeAtlas_SMGA): Galactose metabolism
Organism: Sporosarcina sp.
6 reactions and 9 genes.
The model file names no subsystems; reactions are grouped by the subsystem or pathway that their identifiers have in BiGG, VMH, KEGG or MetaCyc, so a group may be only a fragment of its pathway.

- ATP + D-Tagatose 6-phosphate <-> ADP + H+ + D-Tagatose 1,6-biphosphate in the cytosol_0. ATP:D-tagatose-6-phosphate 1-phosphotransferase (EC 2.7.1.11, 2.7.1.144, 2.7.1.56), encoded by Sporosarcina_sp._MAG_01__testmultiplegenomes.RAST.CDS.79.
- D-Galactonate -> H2O + 2-Dehydro-3-deoxy-D-galactonate in the cytosol_0. D-Galactonate hydro-lyase (EC 4.2.1.6), encoded by Sporosarcina_sp._MAG_01__testmultiplegenomes.RAST.CDS.562.
- UDP-glucose <-> UDP-galactose in the cytosol_0. UDPglucose 4-epimerase (EC 5.1.3.2), encoded by Sporosarcina_sp._MAG_01__testmultiplegenomes.RAST.CDS.2588 or Sporosarcina_sp._MAG_01__testmultiplegenomes.RAST.CDS.1063.
- H2O + Sucrose -> D-Glucose + D-Fructose in the cytosol_0. sucrose glucohydrolase (EC 3.2.1.10, 3.2.1.20, 3.2.1.48), encoded by Sporosarcina_sp._MAG_01__testmultiplegenomes.RAST.CDS.1280.
- Dulcose + Protein N-pros-phosphohistidine <-> Galactitol 1-phosphate + Protein histidine in the cytosol_0. Protein-N(pai)-phosphohistidine:sugar N(pai)-phosphotransferase (EC 2.7.1.69), encoded by (Sporosarcina_sp._MAG_01__testmultiplegenomes.RAST.CDS.2581 or Sporosarcina_sp._MAG_01__testmultiplegenomes.RAST.CDS.2429) or Sporosarcina_sp._MAG_01__testmultiplegenomes.RAST.CDS.2505.
- H2O + N-Acetyl-D-galactosamine 6-phosphate <-> Acetate + D-Galactosamine 6-phosphate in the cytosol_0. N-Acetyl-D-galactosamine 6-phosphate amidohydrolase (EC 3.5.1.25), encoded by Sporosarcina_sp._MAG_01__testmultiplegenomes.RAST.CDS.2507.

Genes: Sporosarcina_sp._MAG_01__testmultiplegenomes.RAST.CDS.79, Sporosarcina_sp._MAG_01__testmultiplegenomes.RAST.CDS.562, Sporosarcina_sp._MAG_01__testmultiplegenomes.RAST.CDS.2588, Sporosarcina_sp._MAG_01__testmultiplegenomes.RAST.CDS.1063, Sporosarcina_sp._MAG_01__testmultiplegenomes.RAST.CDS.1280, Sporosarcina_sp._MAG_01__testmultiplegenomes.RAST.CDS.2581, Sporosarcina_sp._MAG_01__testmultiplegenomes.RAST.CDS.2429, Sporosarcina_sp._MAG_01__testmultiplegenomes.RAST.CDS.2505, Sporosarcina_sp._MAG_01__testmultiplegenomes.RAST.CDS.2507